One subsystem of AGORA2 Acinetobacter nosocomialis WC 487, a genome-scale metabolic model of Acinetobacter nosocomialis WC 487, version 2.01: 9 reactions and 8 genes.

reaction | equation | compartment | EC | gene rule | PMID
Ferrochelatase, Cytosol | Fe2+ + Protoporphyrin => 2 H+ + Protoheme | cytosol | - | Acinetobacter_nosocomialis_WC_487__.RAST.CDS.2964 | -
Heme O synthase | Farnesyl diphosphate + H2O + Protoheme => Heme O + Diphosphate | cytosol | 2.5.1.- | Acinetobacter_nosocomialis_WC_487__.RAST.CDS.3280 | -
glutamate-1-semialdehyde aminotransferase | L-Glutamate 1-semialdehyde <=> 5-Amino-4-oxopentanoate | cytosol | 5.4.3.8 | Acinetobacter_nosocomialis_WC_487__.RAST.CDS.3688 | -
Porphobilinogen Synthase | 2 5-Amino-4-oxopentanoate => 2 H2O + H+ + Porphobilinogen | cytosol | 4.2.1.24 | Acinetobacter_nosocomialis_WC_487__.RAST.CDS.3233 | -
Hydroxymethylbilane Synthase | H2O + 4 Porphobilinogen => Hydroxymethylbilane + 4 Ammonium | cytosol | 2.5.1.61, 4.3.1.8 | Acinetobacter_nosocomialis_WC_487__.RAST.CDS.3958 | -
Uroporphyrinogen-Iii Synthase | Hydroxymethylbilane => H2O + Uroporphyrinogen III | cytosol | 4.2.1.75 | Acinetobacter_nosocomialis_WC_487__.RAST.CDS.3957 | -
Uroporphyrinogen Decarboxylase (Uroporphyrinogen Iii) | 4 H+ + Uroporphyrinogen III => 4 CO2 + Coproporphyrinogen III | cytosol | 4.1.1.37 | Acinetobacter_nosocomialis_WC_487__.RAST.CDS.976 | -
Coproporphyrinogen Oxidase (O2 Required) | Coproporphyrinogen III + 2 H+ + O2 => 2 CO2 + 2 H2O + Protoporphyrinogen IX | cytosol | 1.3.3.3 | Acinetobacter_nosocomialis_WC_487__.RAST.CDS.2732 | -
uroporphyrinogen decarboxylase (uroporphyrinogen I) | UroporphyrinogenI + 4 H+ => 4 CO2 + Coproporphyrinogen I | cytosol | 4.1.1.37 | Acinetobacter_nosocomialis_WC_487__.RAST.CDS.976 | -

Subsystem: Heme synthesis